Organism: Candolleomyces aberdarensis. Proteins placed by automatic annotation (unreviewed entries).

Other members. Genes: EST38_g13528 (A0A4Q2D1J1), EST38_g8189 (A0A4Q2DF06), EST38_g3298 (A0A4Q2DQX0)

Pathway: selenocysteinyl-tRNA(Sec) biosynthesis (aminoacyl-trna biosynthesis) in Candolleomyces aberdarensis.
